L-phenylalanine degradation in Streptomyces glaucescens

Class: Amino-acid degradation. Proteins placed by automatic annotation (unreviewed entries).

Sub-pathway: acetoacetate and fumarate from L-phenylalanine
Step 4 of 6: homogentisate 1,2-dioxygenase (EC 1.13.11.5). Genes: hmgA (SGLAU_07515, A0A089X348)
  homogentisate + O2 = 4-maleylacetoacetate + H(+) [RHEA:15449]

Not placed at a step:
Other members. Genes: SGLAU_19745 (A0A089XDF0)
